Siroheme biosynthesis in Burkholderia vietnamiensis G4

Class: Porphyrin-containing compound metabolism. Proteins placed by automatic annotation (unreviewed entries).

Other members. Genes: Bcep1808_1599 (A4JEA3), Bcep1808_2553 (A4JGZ6), Bcep1808_5048 (A4JNZ6)
